Organism: Lactuca sativa
Source: MapMan bin assignment (PLAZA 5.0)

Genes assigned to this bin (3):
- Lsat_1_v5_gn_4_28020
- Lsat_1_v5_gn_8_147640
- Lsat_1_v5_gn_7_30960

MapMan bin: RNA biosynthesis > RNA polymerase II-dependent transcription > RNA polymerase-II phosphorylation/dephosphorylation > group-III phosphatase
Identifier: 15.3.2.4
Parent bin: RNA biosynthesis > RNA polymerase II-dependent transcription > RNA polymerase-II phosphorylation/dephosphorylation
